Organism: Erwinia tasmaniensis Et1/99. Proteins placed by automatic annotation (unreviewed entries).

Other members. Genes: pqqA (ETA_28900, B2VDD0), pqqF (ETA_28850, B2VL09), pqqD (ETA_28870, B2VL11)

Pathway: pyrroloquinoline quinone biosynthesis (cofactor biosynthesis) in Erwinia tasmaniensis Et1/99.
